MapMan bin: Protein biosynthesis > organelle machinery > mitochondrial ribosome > large ribosomal subunit proteome > component mtRPL1
Species: Panicum hallii
Database: MapMan bin assignment (PLAZA 5.0)
Identifier: 17.7.1.1.1
Parent bin: Protein biosynthesis > organelle machinery > mitochondrial ribosome > large ribosomal subunit proteome

Genes assigned to this bin (1):
- Pahal.4G118000
